MapMan bin: RNA processing > pre-mRNA splicing > spliceosome-associated non-snRNP MOS4-associated complex (MAC) > associated components > component SYF1/MAC9
Species: Tarenaya hassleriana
Database: MapMan bin assignment (PLAZA 5.0)
Identifier: 16.2.5.2.5
Parent bin: RNA processing > pre-mRNA splicing > spliceosome-associated non-snRNP MOS4-associated complex (MAC) > associated components

Genes assigned to this bin (1):
- THA.LOC104799261
